D-tagatose 6-phosphate degradation in Koleobacter methoxysyntrophicus

Class: Carbohydrate metabolism. Proteins placed by automatic annotation (unreviewed entries).

Sub-pathway: D-glyceraldehyde 3-phosphate and glycerone phosphate from D-tagatose 6-phosphate
Step 1 of 2: tagatose-6-phosphate kinase (EC 2.7.1.144). Genes: lacC (H0A61_00437, A0A8A0RKW1)
  D-tagatofuranose 6-phosphate + ATP = D-tagatofuranose 1,6-bisphosphate + ADP + H(+) [RHEA:12420]
